Organism: Mus musculus (translated from human by orthology)
Evidence: text mining, prediction, high-throughput screens or automatic expansion of pathway diagrams; not curated as such by hand

Text-mined or predicted regulation:
1. E2f4 (Transcription factor E2F4) regulates transcription of [this gene product] [HTRIdb, PAZAR, DoRothEA confidence D; PMID 17531812]
2. Transcription factors without a cited paper, each regulates transcription of [this gene product]: Ets1, Fos, Hnf4a, Spi1, Tfap2c [PAZAR, DoRothEA confidence D]; Gabpa, Nrf1 [ENCODE-proximal]; Glyr1 [ReMap, DoRothEA confidence D]; Nr2c2 [ENCODE-proximal, HOCOMOCO, ReMap, DoRothEA confidence C]; Stat1 [ARACNe-GTEx, ENCODE-proximal, PAZAR, DoRothEA confidence D]

Target: Nup107
Identifier: Q8BH74
Protein name: Nuclear pore complex protein Nup107